One subsystem of Path2Models BMID000000141373, a genome-scale metabolic model of Encephalitozoon cuniculi (strain GB-M1): 4 reactions and 4 genes.
The model assigns no subsystems; reactions are grouped by the KEGG pathway of their KEGG reaction, so a group may be only a fragment of its pathway. Arrows are two-way because the pipeline did not curate directions.

1. alpha-D-Glucose 6-phosphate ketol-isomerase, EC 5.3.1.9
   beta-D-fructofuranose 6-phosphate(2-) <=> alpha-D-glucose 6-phosphate(2-)  (intracellular)
   Genes: ECU05_0650

2. UDPglucose:D-glucose-6-phosphate 1-alpha-D-glucosyltransferase, EC 2.4.1.15
   H(+) + UDP + alpha,alpha-trehalose 6-phosphate(2-) <=> alpha-D-glucose 6-phosphate(2-) + UDP-D-glucose(2-)  (intracellular)
   Genes: ECU01_0800

3. UTP:alpha-D-glucose-1-phosphate uridylyltransferase, EC 2.7.7.9
   H(+) + diphosphate(3-) + UDP-D-glucose(2-) <=> H(+) + UTP (3-) + alpha-D-glucose 1-phosphate(2-)  (intracellular)
   Genes: ECU03_0280

4. alpha,alpha-trehalose glucohydrolase, EC 3.2.1.28
   alpha,alpha-trehalose + H2O <=> 2 D-glucopyranose  (intracellular)
   Genes: ECU02_1370

Subsystem: Starch and sucrose metabolism